Pathway: Histidine metabolism - Clostridium cellulovorans
KEGG pathway ccb00340
Organism: Clostridium cellulovorans (Prokaryotes > Bacteria > Clostridia > Clostridium)
Derived from the reference map by orthology, which does not show that the pathway is active here.
Class: Metabolism > Amino acid metabolism

Histidine biosynthesis, PRPP => histidine (module M00026, complete in this genome):
Step 1: 5-Phospho-alpha-D-ribose 1-diphosphate <=> 1-(5-Phospho-D-ribosyl)-ATP. 1-(5-Phospho-D-ribosyl)-ATP + Diphosphate <=> ATP + 5-Phospho-alpha-D-ribose 1-diphosphate (R01071, EC 2.4.2.17). Catalysed by ATP phosphoribosyltransferase: Clocel_3925; ATP phosphoribosyltransferase regulatory subunit: Clocel_3926.
Step 2: 1-(5-Phospho-D-ribosyl)-ATP => Phosphoribosyl-AMP. 1-(5-Phospho-D-ribosyl)-ATP + H2O <=> Phosphoribosyl-AMP + Diphosphate (R04035, EC 3.6.1.31). Catalysed by phosphoribosyl-ATP pyrophosphohydrolase: Clocel_3918.
Step 3: Phosphoribosyl-AMP => 5-(5-Phospho-D-ribosylaminoformimino)-1-(5-phosphoribosyl)-imidazole-4-carboxamide. Phosphoribosyl-AMP + H2O <=> 5-(5-Phospho-D-ribosylaminoformimino)-1-(5-phosphoribosyl)-imidazole-4-carboxamide (R04037, EC 3.5.4.19). Catalysed by phosphoribosyl-AMP cyclohydrolase: Clocel_3919.
Step 4: 5-(5-Phospho-D-ribosylaminoformimino)-1-(5-phosphoribosyl)-imidazole-4-carboxamide <=> N-(5'-Phospho-D-1'-ribulosylformimino)-5-amino-1-(5''-phospho-D-ribosyl)-4-imidazolecarboxamide (R04640, EC 5.3.1.16). Catalysed by phosphoribosylformimino-5-aminoimidazole carboxamide ribotide isomerase: Clocel_3921.
Step 5: N-(5'-Phospho-D-1'-ribulosylformimino)-5-amino-1-(5''-phospho-D-ribosyl)-4-imidazolecarboxamide => D-erythro-1-(Imidazol-4-yl)glycerol 3-phosphate. N-(5'-Phospho-D-1'-ribulosylformimino)-5-amino-1-(5''-phospho-D-ribosyl)-4-imidazolecarboxamide + L-Glutamine <=> D-erythro-1-(Imidazol-4-yl)glycerol 3-phosphate + 1-(5'-Phosphoribosyl)-5-amino-4-imidazolecarboxamide + L-Glutamate (R04558, EC 4.3.2.10). Catalysed by imidazole glycerol-phosphate synthase subunit HisF: Clocel_3920; imidazole glycerol-phosphate synthase subunit HisH: Clocel_3922.
Step 6: D-erythro-1-(Imidazol-4-yl)glycerol 3-phosphate => 3-(Imidazol-4-yl)-2-oxopropyl phosphate. D-erythro-1-(Imidazol-4-yl)glycerol 3-phosphate <=> 3-(Imidazol-4-yl)-2-oxopropyl phosphate + H2O (R03457, EC 4.2.1.19). Catalysed by imidazoleglycerol-phosphate dehydratase: Clocel_3923.
Step 7: 3-(Imidazol-4-yl)-2-oxopropyl phosphate <=> L-Histidinol phosphate. L-Histidinol phosphate + 2-Oxoglutarate <=> 3-(Imidazol-4-yl)-2-oxopropyl phosphate + L-Glutamate (R03243, EC 2.6.1.9). Catalysed by histidinol-phosphate aminotransferase: Clocel_3179.
Step 8: L-Histidinol phosphate => L-Histidinol. L-Histidinol phosphate + H2O <=> L-Histidinol + Orthophosphate (R03013, EC 3.1.3.15). Catalysed by histidinol-phosphatase (PHP family): Clocel_3917, Clocel_3013.
Step 9: L-Histidinol => L-Histidinal. L-Histidinol + NAD+ <=> L-Histidinal + NADH + H+ (R03012, EC 1.1.1.23). Catalysed by histidinol dehydrogenase: Clocel_3924.
Step 10: L-Histidinal => L-Histidine. L-Histidinal + H2O + NAD+ <=> L-Histidine + NADH + H+ (R01163, EC 1.1.1.23). Catalysed by histidinol dehydrogenase: Clocel_3924.

Further reactions:
N-Methylhistamine => Methylimidazole acetaldehyde. N-Methylhistamine + H2O + Oxygen <=> Methylimidazole acetaldehyde + Ammonia + Hydrogen peroxide (R04674, EC 1.4.3.4). Catalysed by monoamine oxidase: Clocel_1194.

Modules complete in this genome:
Histidine biosynthesis, PRPP => histidine (M00026)
